One carbon pool by folate - Thauera sinica
KEGG pathway thk00670
Organism: Thauera sinica (Prokaryotes > Bacteria > Betaproteobacteria > Thauera)
Derived from the reference map by orthology, which does not show that the pathway is active here.
Class: Metabolism > Metabolism of cofactors and vitamins

[C1-unit interconversion, prokaryotes (module M00140, partly present)]
(1) Tetrahydrofolate <=> 5,10-Methylenetetrahydrofolate. 5,10-Methylenetetrahydrofolate + Glycine + H2O <=> Tetrahydrofolate + L-Serine (R00945, EC 2.1.2.1). Catalysed by glycine hydroxymethyltransferase: glyA (CCZ27_13670).
(2) 5,10-Methylenetetrahydrofolate <=> 5,10-Methenyltetrahydrofolate. 5,10-Methylenetetrahydrofolate + NADP+ <=> 5,10-Methenyltetrahydrofolate + NADPH (R01220, EC 1.5.1.5). Catalysed by methylenetetrahydrofolate dehydrogenase (NADP+) / methenyltetrahydrofolate cyclohydrolase: CCZ27_11985.
(3) 5,10-Methenyltetrahydrofolate <=> 10-Formyltetrahydrofolate. 5,10-Methenyltetrahydrofolate + H2O <=> 10-Formyltetrahydrofolate + H+ (R01655, EC 3.5.4.9). Catalysed by methylenetetrahydrofolate dehydrogenase (NADP+) / methenyltetrahydrofolate cyclohydrolase: CCZ27_11985.
(4) 10-Formyltetrahydrofolate <=> Tetrahydrofolate. Reaction R00943. No gene is listed for this step.

[Methionine degradation (module M00035, partly present)]
(1) L-Methionine => S-Adenosyl-L-methionine. Orthophosphate + Diphosphate + S-Adenosyl-L-methionine <=> ATP + L-Methionine + H2O (R00177, EC 2.5.1.6). Catalysed by S-adenosylmethionine synthetase: CCZ27_21775.
(2) S-Adenosyl-L-methionine => S-Adenosyl-L-homocysteine. Reaction R04858. No gene is listed for this step.
(3) S-Adenosyl-L-homocysteine => L-Homocysteine. S-Adenosyl-L-homocysteine + H2O <=> Adenosine + L-Homocysteine (R00192, EC 3.13.2.1). Catalysed by adenosylhomocysteinase: CCZ27_21770.
(4) L-Serine + L-Homocysteine => L-Cystathionine. Reaction R01290. No gene is listed for this step.

[Further reactions]
- 5-Methyltetrahydrofolate <=> Tetrahydrofolate. 5-Methyltetrahydrofolate + L-Homocysteine <=> Tetrahydrofolate + L-Methionine (R00946, EC 2.1.1.13). Catalysed by 5-methyltetrahydrofolate--homocysteine methyltransferase: CCZ27_17380.
- Tetrahydrofolate <=> 5,10-Methylenetetrahydrofolate. [Protein]-S8-aminomethyldihydrolipoyllysine + Tetrahydrofolate <=> Dihydrolipoylprotein + 5,10-Methylenetetrahydrofolate + Ammonia (R04125, EC 2.1.2.10). Catalysed by glycine cleavage system T protein (aminomethyltransferase): gcvT (CCZ27_06230).
- 5,10-Methylenetetrahydrofolate <=> Dihydrofolate. dUMP + 5,10-Methylenetetrahydrofolate <=> Dihydrofolate + dTMP (R02101, EC 2.1.1.45). Catalysed by thymidylate synthase: CCZ27_03130.
- Dihydrofolate <=> Tetrahydrofolate. Tetrahydrofolate + NAD+ <=> Dihydrofolate + NADH + H+ (R00936, EC 1.5.1.3). Catalysed by dihydrofolate reductase: CCZ27_03125.
- Dihydrofolate <=> Tetrahydrofolate. Tetrahydrofolate + NADP+ <=> Dihydrofolate + NADPH + H+ (R00939, EC 1.5.1.3). Catalysed by dihydrofolate reductase: CCZ27_03125.
- 5,10-Methylenetetrahydrofolate => 5-Methyltetrahydrofolate. 5-Methyltetrahydrofolate + NAD+ <=> 5,10-Methylenetetrahydrofolate + NADH + H+ (R07168, EC 1.5.1.54). Catalysed by methylenetetrahydrofolate reductase (NADH): CCZ27_17995, metF (CCZ27_21760).
- 5,10-Methenyltetrahydrofolate => Folinic acid. Folinic acid <=> 5,10-Methenyltetrahydrofolate + H2O (R02300, EC 2.1.2.10). Catalysed by glycine cleavage system T protein (aminomethyltransferase): gcvT.
- 5,10-Methenyltetrahydrofolate => Tetrahydrofolate. 5'-Phosphoribosylglycinamide + 5,10-Methenyltetrahydrofolate + H2O <=> 5'-Phosphoribosyl-N-formylglycinamide + Tetrahydrofolate (R04326, EC 2.1.2.2). Catalysed by phosphoribosylglycinamide formyltransferase 1: CCZ27_04005.
- 10-Formyltetrahydrofolate => Tetrahydrofolate. 10-Formyltetrahydrofolate + H2O <=> Formate + Tetrahydrofolate (R00944, EC 3.5.1.10). Catalysed by formyltetrahydrofolate deformylase: purU (CCZ27_17455).
- 10-Formyltetrahydrofolate <=> Tetrahydrofolate. 10-Formyltetrahydrofolate + 5'-Phosphoribosylglycinamide <=> Tetrahydrofolate + 5'-Phosphoribosyl-N-formylglycinamide (R04325, EC 2.1.2.2). Catalysed by phosphoribosylglycinamide formyltransferase 1: CCZ27_04005.
- 10-Formyltetrahydrofolate <=> Tetrahydrofolate. 10-Formyltetrahydrofolate + 1-(5'-Phosphoribosyl)-5-amino-4-imidazolecarboxamide <=> Tetrahydrofolate + 1-(5'-Phosphoribosyl)-5-formamido-4-imidazolecarboxamide (R04560, EC 2.1.2.3). Catalysed by phosphoribosylaminoimidazolecarboxamide formyltransferase / IMP cyclohydrolase: purH (CCZ27_02795).
- Folate => Tetrahydrofolate. Tetrahydrofolate + 2 NAD+ <=> Folate + 2 NADH + 2 H+ (R00937, EC 1.5.1.3). Catalysed by dihydrofolate reductase: CCZ27_03125.
- Folate => Tetrahydrofolate. Tetrahydrofolate + 2 NADP+ <=> Folate + 2 NADPH + 2 H+ (R00940, EC 1.5.1.3). Catalysed by dihydrofolate reductase: CCZ27_03125.
- Folate <=> Dihydrofolate. Dihydrofolate + NAD+ <=> Folate + NADH + H+ (R02235, EC 1.5.1.3). Catalysed by dihydrofolate reductase: CCZ27_03125.
- Folate <=> Dihydrofolate. Dihydrofolate + NADP+ <=> Folate + NADPH + H+ (R02236, EC 1.5.1.3). Catalysed by dihydrofolate reductase: CCZ27_03125.

[Other genes on the map]
- gcvP (CCZ27_12055): glycine dehydrogenase (aminomethyl-transferring) [K00281; EC 1.4.4.2]
- lpdA (CCZ27_06470): dihydrolipoyl dehydrogenase [K00382; EC 1.8.1.4]
- lpdA (CCZ27_12020): dihydrolipoyl dehydrogenase [K00382; EC 1.8.1.4]
- CCZ27_18725: dihydrolipoyl dehydrogenase [K00382; EC 1.8.1.4]
- gcvH (CCZ27_12050): glycine cleavage system protein H [K02437]
- CCZ27_20420: hypothetical protein [K02437]

[Modules complete in this genome]
- Tetrahydrofolate biosynthesis, GTP => THF (M00126)
- Glycine cleavage system (M00621)
